# Amino acid metabolism > biosynthesis > aspartate family > aspartate-derived amino acids > methionine > transsulfuration pathway

Organism: Chara braunii
Source: MapMan bin assignment (PLAZA 5.0)

Amino acid metabolism > biosynthesis > aspartate family > aspartate-derived amino acids > methionine > transsulfuration pathway > cystathionine gamma-synthase (1):
CBR_g48674

Amino acid metabolism > biosynthesis > aspartate family > aspartate-derived amino acids > methionine > transsulfuration pathway > cystathionine beta-lyase (8):
CBR_g175, CBR_g178, CBR_g179, CBR_g53946, CBR_g34755, CBR_g45651, CBR_g168, CBR_g169

Identifier: 4.1.2.2.6.1
Parent bin: Amino acid metabolism > biosynthesis > aspartate family > aspartate-derived amino acids > methionine
Child terms with annotated genes: Amino acid metabolism > biosynthesis > aspartate family > aspartate-derived amino acids > methionine > transsulfuration pathway > cystathionine gamma-synthase (1); Amino acid metabolism > biosynthesis > aspartate family > aspartate-derived amino acids > methionine > transsulfuration pathway > cystathionine beta-lyase (8)
